Pathway: Arginine biosynthesis - Ectopseudomonas chengduensis
KEGG pathway pche00220
Organism: Ectopseudomonas chengduensis (Prokaryotes > Bacteria > other Gammaproteobacteria > Ectopseudomonas)
Projected from a reference pathway through KEGG orthologs, so not all of it need apply to this organism.
Class: Metabolism > Amino acid metabolism

Arginine biosynthesis, ornithine => arginine (module M00844, complete in this genome):
(1) Carbamoyl phosphate + L-Ornithine => L-Citrulline. Carbamoyl phosphate + L-Ornithine <=> Orthophosphate + L-Citrulline (R01398, EC 2.1.3.3). Catalysed by ornithine carbamoyltransferase: QYM18_13245, argF (QYM18_01285).
(2) L-Citrulline + L-Aspartate => N-(L-Arginino)succinate. ATP + L-Citrulline + L-Aspartate <=> AMP + Diphosphate + N-(L-Arginino)succinate (R01954, EC 6.3.4.5). Catalysed by argininosuccinate synthase: QYM18_14670.
(3) N-(L-Arginino)succinate => L-Arginine + Fumarate. N-(L-Arginino)succinate <=> Fumarate + L-Arginine (R01086, EC 4.3.2.1). Catalysed by argininosuccinate lyase: argH (QYM18_09140), QYM18_13450.

Arginine biosynthesis, glutamate => acetylcitrulline => arginine (module M00845, partly present):
(1) L-Glutamate => N-Acetyl-L-glutamate. Acetyl-CoA + L-Glutamate <=> CoA + N-Acetyl-L-glutamate (R00259, EC 2.3.1.1). Catalysed by glutamate N-acetyltransferase / amino-acid N-acetyltransferase: argJ (QYM18_12500); amino-acid N-acetyltransferase: argA (QYM18_09530).
(2) N-Acetyl-L-glutamate => N-Acetyl-L-glutamate 5-phosphate. ATP + N-Acetyl-L-glutamate <=> ADP + N-Acetyl-L-glutamate 5-phosphate (R02649, EC 2.7.2.8). Catalysed by acetylglutamate kinase: argB (QYM18_06565).
(3) N-Acetyl-L-glutamate 5-phosphate => N-Acetyl-L-glutamate 5-semialdehyde. N-Acetyl-L-glutamate 5-semialdehyde + Orthophosphate + NADP+ <=> N-Acetyl-L-glutamate 5-phosphate + NADPH + H+ (R03443, EC 1.2.1.38). Catalysed by N-acetyl-gamma-glutamyl-phosphate reductase: argC (QYM18_04540).
(4) N-Acetyl-L-glutamate 5-semialdehyde => N-Acetylornithine. Reaction R02283. No gene is listed for this step.
(5) N-Acetylornithine + Carbamoyl phosphate => N-Acetyl-L-citrulline. Reaction R07245. No gene is listed for this step.
(6) N-Acetyl-L-citrulline => L-Citrulline. N-Acetyl-L-citrulline + H2O <=> Acetate + L-Citrulline (R09107, EC 3.5.1.16). Catalysed by acetylornithine deacetylase: argE (QYM18_09525).
(7) L-Citrulline + L-Aspartate => N-(L-Arginino)succinate. Reaction R01954 (QYM18_14670), as in step 2 of module M00844.
(8) N-(L-Arginino)succinate => L-Arginine + Fumarate. Reaction R01086 (argH, QYM18_13450), as in step 3 of module M00844.

Ornithine biosynthesis, glutamate => ornithine (module M00028, partly present):
(1) L-Glutamate => N-Acetyl-L-glutamate. Reaction R00259 (argJ, argA), as in step 1 of module M00845.
(2) N-Acetyl-L-glutamate => N-Acetyl-L-glutamate 5-phosphate. Reaction R02649 (argB), as in step 2 of module M00845.
(3) N-Acetyl-L-glutamate 5-phosphate => N-Acetyl-L-glutamate 5-semialdehyde. Reaction R03443 (argC), as in step 3 of module M00845.
(4) N-Acetyl-L-glutamate 5-semialdehyde => N-Acetylornithine. Reaction R02283. No gene is listed for this step.
(5) N-Acetylornithine => L-Ornithine. N-Acetylornithine + H2O <=> Acetate + L-Ornithine (R00669, EC 3.5.1.16). Catalysed by acetylornithine deacetylase: argE. Alternatively: N-Acetylornithine + L-Glutamate <=> L-Ornithine + N-Acetyl-L-glutamate (R02282, EC 2.3.1.35). Catalysed by glutamate N-acetyltransferase / amino-acid N-acetyltransferase: argJ.

Ornithine-ammonia cycle (module M00978, partly present):
(1) Ammonia => L-Glutamine. ATP + L-Glutamate + Ammonia <=> ADP + Orthophosphate + L-Glutamine (R00253, EC 6.3.1.2). Catalysed by glutamine synthetase: glnA (QYM18_05265), QYM18_06495, QYM18_07265, QYM18_09465, QYM18_09470, QYM18_11085, QYM18_18020, QYM18_22865.
(2) L-Glutamine => Carbamoyl phosphate. 2 ATP + L-Glutamine + HCO3- + H2O <=> 2 ADP + Orthophosphate + L-Glutamate + Carbamoyl phosphate (R00575, EC 6.3.5.5). Catalysed by carbamoyl-phosphate synthase large subunit: carB (QYM18_02645); carbamoyl-phosphate synthase small subunit: carA (QYM18_02650).
(3) Carbamoyl phosphate => L-Citrulline. Reaction R01398 (QYM18_13245, argF), as in step 1 of module M00844.
(4) L-Citrulline => N-(L-Arginino)succinate. Reaction R01954 (QYM18_14670), as in step 2 of module M00844.
(5) N-(L-Arginino)succinate => L-Arginine. Reaction R01086 (argH, QYM18_13450), as in step 3 of module M00844.
(6) L-Arginine => CO2 + Ammonia. Reaction R13308. No gene is listed for this step.

Further reactions:
* L-Glutamate <=> Ammonia. L-Glutamate + NAD+ + H2O <=> 2-Oxoglutarate + Ammonia + NADH + H+ (R00243, EC 1.4.1.2). Catalysed by glutamate dehydrogenase: QYM18_23155.
* Ammonia <=> Carbamoyl phosphate. ATP + Ammonia + HCO3- <=> ADP + Carbamoyl phosphate + H2O (R00150, EC 2.7.2.2). Catalysed by carbamate kinase: arcC (QYM18_13240).
* L-Glutamate <=> Ammonia. L-Glutamate + NADP+ + H2O <=> 2-Oxoglutarate + Ammonia + NADPH + H+ (R00248, EC 1.4.1.4). Catalysed by glutamate dehydrogenase (NADP+): gdhA (QYM18_16825).
* L-Arginine <=> L-Citrulline. L-Arginine + H2O <=> L-Citrulline + Ammonia (R00552, EC 3.5.3.6). Catalysed by arginine deiminase: arcA (QYM18_13250).
* L-Glutamine => Ammonia. L-Glutamine + H2O <=> L-Glutamate + Ammonia (R00256, EC 3.5.1.2, 6.3.5.5). Catalysed by glutaminase: glsB (QYM18_08325); carbamoyl-phosphate synthase large subunit: carB; carbamoyl-phosphate synthase small subunit: carA.
* Urea <=> Urea-1-carboxylate. ATP + Urea + HCO3- <=> ADP + Orthophosphate + Urea-1-carboxylate (R00774, EC 6.3.4.6). Catalysed by urea/guanidine carboxylase: uca (QYM18_11280), uca (QYM18_14495).
* Urea-1-carboxylate => CO2. Urea-1-carboxylate + H2O <=> 2 CO2 + 2 Ammonia (R00005, EC 3.5.1.54). Catalysed by allophanate hydrolase: atzF (QYM18_11285).
* Urea => Ammonia + HCO3-. Urea + 2 H2O <=> HCO3- + 2 Ammonia (R13420, EC 3.5.1.5). Catalysed by urease subunit alpha: ureC (QYM18_11175); urease subunit beta: QYM18_11180; urease subunit gamma: ureA (QYM18_11195).
* 2-Oxoglutarate => L-Glutamate. L-Alanine + 2-Oxoglutarate <=> Pyruvate + L-Glutamate (R00258, EC 2.6.1.2). Catalysed by alanine-synthesizing transaminase: QYM18_20925.
* 2-Oxoglutarate => L-Glutamate. L-Aspartate + 2-Oxoglutarate <=> Oxaloacetate + L-Glutamate (R00355, EC 2.6.1.1). Catalysed by aspartate aminotransferase: QYM18_00145.

Compounds on the reference map, across all species:
CO2; Ammonia; L-Glutamate; 2-Oxoglutarate; L-Aspartate; L-Arginine; L-Glutamine; L-Ornithine; Urea; Fumarate; Carbamoyl phosphate; L-Citrulline; N-Acetylornithine; N-Acetyl-L-glutamate; Urea-1-carboxylate; N-Acetyl-L-glutamate 5-semialdehyde; N-(L-Arginino)succinate; N-Acetyl-L-glutamate 5-phosphate; N-Acetyl-L-citrulline; LysW-L-glutamate; LysW-L-glutamyl 5-phosphate; LysW-L-glutamate 5-semialdehyde; LysW-L-ornithine

Modules complete in this genome:
* Arginine biosynthesis, ornithine => arginine (M00844)

Related pathways:
* Citrate cycle (TCA cycle); Pyrimidine metabolism; Alanine, aspartate and glutamate metabolism; Arginine and proline metabolism; D-Amino acid metabolism; Nitrogen metabolism
